Alpha-ribazole biosynthesis in Parageobacillus galactosidasius

Class: Nucleoside biosynthesis. Proteins placed by automatic annotation (unreviewed entries).

Sub-pathway: alpha-ribazole from 5,6-dimethylbenzimidazole
Step 1 of 2: nicotinate-nucleotide--dimethylbenzimidazole phosphoribosyltransferase (EC 2.4.2.21). Genes: cobT (B9L23_10090, A0A226QGA4)
  5,6-dimethylbenzimidazole + nicotinate beta-D-ribonucleotide = alpha-ribazole 5'-phosphate + nicotinate + H(+) [RHEA:11196]
